Ethanolamine degradation in Paraglaciecola arctica BSs20135

Class: Amine and polyamine degradation. Proteins placed by automatic annotation (unreviewed entries).

Member: ethanolamine ammonia-lyase (EC 4.3.1.7). Genes: eutB (GARC_5329, K6XNP0), eutC (GARC_5328, K6YZT5)
  ethanolamine = acetaldehyde + NH4(+) [RHEA:15313]
